# C5-Branched dibasic acid metabolism - Flagellimonas cixiensis
KEGG pathway fcx00660
Organism: Flagellimonas cixiensis (Prokaryotes > Bacteria > Bacteroidota > Flagellimonas)
Derived from the reference map by orthology, which does not show that the pathway is active here.
Only part of this genome's gene assignments is listed here.
Class: Metabolism > Carbohydrate metabolism

Isoleucine biosynthesis, pyruvate => 2-oxobutanoate (module M00535, complete in this genome)
(1) Pyruvate => (R)-2-Methylmalate. Reaction R07399.
(2) (R)-2-Methylmalate <=> 2-Methylmaleate. (R)-2-Methylmalate <=> 2-Methylmaleate + H2O (R03896, EC 4.2.1.35). Catalysed by 3-isopropylmalate/(R)-2-methylmalate dehydratase large subunit: leuC (ABT310_14330); 3-isopropylmalate/(R)-2-methylmalate dehydratase small subunit: leuD (ABT310_14335).
(3) 2-Methylmaleate <=> D-erythro-3-Methylmalate. 2-Methylmaleate + H2O <=> D-erythro-3-Methylmalate (R03898, EC 4.2.1.35). Catalysed by 3-isopropylmalate/(R)-2-methylmalate dehydratase large subunit: leuC; 3-isopropylmalate/(R)-2-methylmalate dehydratase small subunit: leuD.
(4) D-erythro-3-Methylmalate <=> 2-Oxobutanoate. 2-Oxobutanoate + CO2 + NADH + H+ <=> D-erythro-3-Methylmalate + NAD+ (R00994, EC 1.1.1.85). Catalysed by 3-isopropylmalate dehydrogenase: leuB (ABT310_14345), leuB (ABT310_14755).

Further reactions
* Pyruvate => (S)-2-Acetolactate. (S)-2-Acetolactate + CO2 <=> 2 Pyruvate (R00226, EC 2.2.1.6). Catalysed by acetolactate synthase I/III small subunit: ilvN (ABT310_14365).
* Itaconate <=> Itaconyl-CoA. ATP + Itaconate + CoA <=> ADP + Orthophosphate + Itaconyl-CoA (R02404, EC 6.2.1.5). Catalysed by succinyl-CoA synthetase alpha subunit: sucD (ABT310_13530); succinyl-CoA synthetase beta subunit: sucC (ABT310_01665).

Modules complete in this genome
* Isoleucine biosynthesis, pyruvate => 2-oxobutanoate (M00535)
